Organism: Desulforamulus ruminis DSM 2154. Proteins placed by automatic annotation (unreviewed entries).

Sub-pathway: 2-oxobutanoate from L-threonine
Step 1 of 1: threonine ammonia-lyase (EC 4.3.1.19). Genes: Desru_0166 (F6DMQ7)
  L-threonine = 2-oxobutanoate + NH4(+) [RHEA:22108]

Sub-pathway: 2-oxobutanoate from pyruvate
Step 1 of 3: (R)-citramalate synthase (EC 2.3.3.21). Genes: Desru_0365 (F6DQT8)
  pyruvate + acetyl-CoA + H2O = (3R)-citramalate + CoA + H(+) [RHEA:19045]

Sub-pathway: L-isoleucine from 2-oxobutanoate
Step 1 of 4: acetolactate synthase (EC 2.2.1.6). Genes: Desru_0357 (F6DPI1), Desru_0358 (F6DPI2), Desru_0360 (F6DPI4), Desru_0734 (F6DTZ9)
  2 pyruvate + H(+) = (2S)-2-acetolactate + CO2 [RHEA:25249]
Step 2 of 4: ketol-acid reductoisomerase (NADP(+)) (EC 1.1.1.86); ketol-acid reductoisomerase [NAD(P)(+)] (EC 1.1.1.383). Genes: ilvC (Desru_0359, F6DPI3)
  (2R)-2,3-dihydroxy-3-methylbutanoate + NADP(+) = (2S)-2-acetolactate + NADPH + H(+) [RHEA:22068]
  (2R,3R)-2,3-dihydroxy-3-methylpentanoate + NADP(+) = (S)-2-ethyl-2-hydroxy-3-oxobutanoate + NADPH + H(+) [RHEA:13493]
Step 3 of 4: dihydroxy-acid dehydratase (EC 4.2.1.9). Genes: ilvD (Desru_2413, F6DN65)
  (2R)-2,3-dihydroxy-3-methylbutanoate = 3-methyl-2-oxobutanoate + H2O [RHEA:24809]
  (2R,3R)-2,3-dihydroxy-3-methylpentanoate = (S)-3-methyl-2-oxopentanoate + H2O [RHEA:27694]
Step 3 of 4: dihydroxy-acid dehydratase (EC 4.2.1.9). Genes: ilvD (Desru_0356, F6DPI0), ilvD (Desru_2772, F6DRW6)
  (2R,3R)-2,3-dihydroxy-3-methylpentanoate = (S)-3-methyl-2-oxopentanoate + H2O [RHEA:27694]
  (2R)-2,3-dihydroxy-3-methylbutanoate = 3-methyl-2-oxobutanoate + H2O [RHEA:24809]
Step 4 of 4: branched-chain-amino-acid transaminase (EC 2.6.1.42). Genes: Desru_1652 (F6DSD8)
  L-leucine + 2-oxoglutarate = 4-methyl-2-oxopentanoate + L-glutamate [RHEA:18321]
  L-valine + 2-oxoglutarate = 3-methyl-2-oxobutanoate + L-glutamate [RHEA:24813]
  L-isoleucine + 2-oxoglutarate = (S)-3-methyl-2-oxopentanoate + L-glutamate [RHEA:24801]

Pathway: L-isoleucine biosynthesis (amino-acid biosynthesis) in Desulforamulus ruminis DSM 2154.
